Organism: Trochodendron aralioides
Source: MapMan bin assignment (PLAZA 5.0)

Genes assigned to this bin (10):
TAR623G0424, TAR369G0364, TAR636G1961, TAR636G3112, TAR633G1914, TAR636G0674, TAR636G0940, TAR371G0643, TAR365G0603, TAR623G1740

MapMan bin: Protein homeostasis > protein quality control > Hsp60 chaperone system > chaperone (Hsp60)
Identifier: 19.1.7.1
Parent bin: Protein homeostasis > protein quality control > Hsp60 chaperone system
